Organism: Devosia soli. Proteins placed by automatic annotation (unreviewed entries).

Member: glucose-6-phosphate isomerase (EC 5.3.1.9). Genes: pgi (VW35_04350, A0A0F5LBH9)
  alpha-D-glucose 6-phosphate = beta-D-fructose 6-phosphate [RHEA:11816]
Member: triose-phosphate isomerase (EC 5.3.1.1). Genes: tpiA (VW35_12580, A0A0F5L6T5)
  D-glyceraldehyde 3-phosphate = dihydroxyacetone phosphate [RHEA:18585]
Member: phosphoenolpyruvate carboxykinase (ATP) (EC 4.1.1.49). Genes: pckA (VW35_13880, A0A0F5L801)
  oxaloacetate + ATP = phosphoenolpyruvate + ADP + CO2 [RHEA:18617]
Member: pyruvate carboxylase (EC 6.4.1.1). Genes: VW35_11730 (A0A0F5L7B5)
  hydrogencarbonate + pyruvate + ATP = oxaloacetate + ADP + phosphate + H(+) [RHEA:20844]

Pathway: gluconeogenesis (carbohydrate biosynthesis) in Devosia soli.
